AMP biosynthesis via de novo pathway in Caldicellulosiruptor obsidiansis OB47

Class: Purine metabolism. Proteins placed by automatic annotation (unreviewed entries).

Sub-pathway: AMP from IMP
Step 1 of 2: adenylosuccinate synthase (EC 6.3.4.4). Genes: purA (COB47_0041, D9TGT3)
  IMP + L-aspartate + GTP = N(6)-(1,2-dicarboxyethyl)-AMP + GDP + phosphate + 2 H(+) [RHEA:15753]
Step 2 of 2: adenylosuccinate lyase (EC 4.3.2.2). Genes: COB47_1404 (D9TL12)
  (2S)-2-[5-amino-1-(5-phospho-beta-D-ribosyl)imidazole-4-carboxamido]succinate = 5-amino-1-(5-phospho-beta-D-ribosyl)imidazole-4-carboxamide + fumarate [RHEA:23920]
  N(6)-(1,2-dicarboxyethyl)-AMP = fumarate + AMP [RHEA:16853]
